Organism: Devosia elaeis. Proteins placed by automatic annotation (unreviewed entries).

Other members. Genes: efp (A3840_10415, A0A178HYK0)

Pathway: polypeptide chain elongation (protein biosynthesis) in Devosia elaeis.
